Glycerolipid metabolism in Mycobacterium liflandii (strain 128FXT)
Subsystem of Path2Models BMID000000142098, a genome-scale metabolic model of Mycobacterium liflandii (strain 128FXT). It holds 5 reactions and 4 genes.
The model assigns no subsystems; reactions are grouped by the KEGG pathway of their KEGG reaction, so a group may be only a fragment of its pathway. Arrows are two-way because the pipeline did not curate directions.

- H(+) + 3-phospho-D-glycerate + ADP <=> D-glycerate + ATP in the intracellular. ATP:(R)-glycerate 3-phosphotransferase (EC 2.7.1.31), encoded by MULP_03481.
- a 1,2-diacylglycerol-3-phosphate + CoA <=> 1-acyl-sn-glycerol 3-phosphate + acyl-CoA in the intracellular. acyl-CoA:1-acyl-sn-glycerol-3-phosphate 2-O-acyltransferase (EC 2.3.1.51), encoded by MULP_03455.
- CoA + 1-acyl-sn-glycerol 3-phosphate <=> acyl-CoA + sn-glycerol 3-phosphate(2-) in the intracellular. acyl-CoA:sn-glycerol-3-phosphate 1-O-acyltransferase (EC 2.3.1.15), encoded by MULP_04074.
- H(+) + sn-glycerol 3-phosphate(2-) + ADP <=> ATP + alditol in the intracellular. ATP:glycerol 3-phosphotransferase (EC 2.7.1.30), encoded by MULP_05485.
- H2O + sn-glycerol 3-phosphate(2-) <=> alditol + phosphate in the intracellular. sn-glycerol-3-phosphate phosphohydrolase (EC 3.1.3.21), encoded by MULP_05485.

Genes: MULP_03481, MULP_03455, MULP_04074, MULP_05485